One subsystem of EMBL GEMs Pantoea ananatis LMG 20103, a genome-scale metabolic model of Pantoea ananatis LMG 20103: 261 reactions and 14 genes (part 2 of 2).
The model file names no subsystems; reactions are grouped by the subsystem or pathway that their identifiers have in BiGG, VMH, KEGG or MetaCyc, so a group may be only a fragment of its pathway.

130. Glycerol-2-phosphate transport via diffusion (extracellular to periplasm)
   Glycerol 2-phosphate [extracellular space] <=> Glycerol 2-phosphate [periplasm]
   Genes: WP_013024783.1 or WP_013025257.1 or WP_013026481.1 or WP_013026835.1 or WP_013027617.1

131. Glycerol-3-phosphate transport via diffusion (extracellular to periplasm)
   Glycerol 3-phosphate [extracellular space] <=> Glycerol 3-phosphate [periplasm]
   Genes: WP_013024783.1 or WP_013025257.1 or WP_013026481.1 or WP_013026835.1 or WP_013027617.1

132. D-glycerate transport via diffusion (extracellular to periplasm)
   (R)-Glycerate [extracellular space] <=> (R)-Glycerate [periplasm]
   Genes: WP_013024783.1 or WP_013025257.1 or WP_013026481.1 or WP_013026835.1 or WP_013027617.1

133. Glycolate transport via diffusion (extracellular to periplasm)
   Glycolate [extracellular space] <=> Glycolate [periplasm]
   Genes: WP_013024783.1 or WP_013025257.1 or WP_013026481.1 or WP_013026835.1 or WP_013027617.1

134. Glycerol transport via diffusion (extracellular to periplasm)
   Glycerol [extracellular space] <=> Glycerol [periplasm]
   Genes: WP_013024274.1 or WP_013024783.1 or WP_013025257.1 or WP_013026481.1 or WP_013026835.1 or WP_013027617.1 or WP_041457429.1

135. Glycine transport via diffusion (extracellular to periplasm)
   Glycine [extracellular space] <=> Glycine [periplasm]
   Genes: WP_013024783.1 or WP_013025257.1 or WP_013026481.1 or WP_013026835.1 or WP_013027617.1

136. GMP transport via diffusion (extracellular to periplasm)
   GMP [extracellular space] <=> GMP [periplasm]
   Genes: WP_013024783.1 or WP_013025257.1 or WP_013026481.1 or WP_013026835.1 or WP_013027617.1

137. Guanosine transport via diffusion (extracellular to periplasm)
   Guanosine [extracellular space] <=> Guanosine [periplasm]
   Genes: WP_013024783.1 or WP_013025257.1 or WP_013026481.1 or WP_013026835.1 or WP_013027617.1

138. Glutathione transport via diffusion (extracellular to periplasm)
   Reduced glutathione [extracellular space] <=> Reduced glutathione [periplasm]
   Genes: WP_013024783.1 or WP_013025257.1 or WP_013026481.1 or WP_013026835.1 or WP_013027617.1

139. GTP transport via diffusion (extracellular to periplasm)
   GTP [extracellular space] <=> GTP [periplasm]
   Genes: WP_013024783.1 or WP_013025257.1 or WP_013026481.1 or WP_013026835.1 or WP_013027617.1

140. Hydrogen peroxide transport via diffusion (external)
   Hydrogen peroxide [extracellular space] <=> Hydrogen peroxide [periplasm]
   Genes: WP_013024783.1 or WP_013025257.1 or WP_013026481.1 or WP_013026835.1 or WP_013027617.1

141. H2O transport via diffusion (extracellular to periplasm)
   H2O [extracellular space] <=> H2O [periplasm]
   Genes: WP_013024783.1 or WP_013025257.1 or WP_013026481.1 or WP_013026835.1 or WP_013027617.1 or WP_022623622.1 or WP_041457429.1 (can also be spontaneous)

142. H2s transport via diffusion (extracellular to periplasm)
   Hydrogen sulfide [extracellular space] <=> Hydrogen sulfide [periplasm]
   Genes: WP_013024783.1 or WP_013025257.1 or WP_013026481.1 or WP_013026835.1 or WP_013027617.1

143. Hydrogen transport via diffusion (extracellular to periplasm)
   H2 [extracellular space] <=> H2 [periplasm]
   Genes: WP_013024783.1 or WP_013025257.1 or WP_013026481.1 or WP_013026835.1 or WP_013027617.1 or WP_041457429.1

144. 3-hydroxycinnamic acid transport via diffusion (extracellular to periplasm)
   3-hydroxycinnamic acid [extracellular space] <=> 3-hydroxycinnamic acid [periplasm]
   Genes: WP_013024783.1 or WP_013025257.1 or WP_013026481.1 or WP_013026835.1 or WP_013027617.1

145. Mercury (Hg+2) transport via diffusion (extracellular to periplasm)
   Hg2+ [extracellular space] <=> Hg2+ [periplasm]
   Genes: WP_013024783.1 or WP_013025257.1 or WP_013026481.1 or WP_013026835.1 or WP_013027617.1

146. L-histidine transport via diffusion (extracellular to periplasm)
   L-Histidine [extracellular space] <=> L-Histidine [periplasm]
   Genes: WP_013024783.1 or WP_013025257.1 or WP_013026481.1 or WP_013026835.1 or WP_013027617.1

147. L-homoserine transport via diffusion (extracellular to periplasm)
   L-Homoserine [extracellular space] <=> L-Homoserine [periplasm]
   Genes: WP_013024783.1 or WP_013025257.1 or WP_013026481.1 or WP_013026835.1 or WP_013027617.1

148. 3-(3-hydroxyphenyl)propionate transport via diffusion (extracellular to periplasm)
   3-(3-hydroxy-phenyl)propionate [extracellular space] <=> 3-(3-hydroxy-phenyl)propionate [periplasm]
   Genes: WP_013024783.1 or WP_013025257.1 or WP_013026481.1 or WP_013026835.1 or WP_013027617.1

149. Proton transport via diffusion (extracellular to periplasm)
   H+ [extracellular space] <=> H+ [periplasm]
   Genes: WP_013024783.1 or WP_013025257.1 or WP_013026481.1 or WP_013026835.1 or WP_013027617.1 or WP_041457429.1

150. Hexanoate transport via diffusion (extracellular to periplasm)
   Hexanoate (n-C6:0) [extracellular space] <=> Hexanoate (n-C6:0) [periplasm]
   Genes: WP_013024783.1 or WP_013025257.1 or WP_013026481.1 or WP_013026835.1 or WP_013027617.1

151. Hypoxanthine transport via diffusion (extracellular to periplasm)
   Hypoxanthine [extracellular space] <=> Hypoxanthine [periplasm]
   Genes: WP_013024783.1 or WP_013025257.1 or WP_013026481.1 or WP_013026835.1 or WP_013027617.1 or WP_041457429.1

152. Citrate transport via diffusion extracellular to periplasm
   Isocitrate [extracellular space] <=> Isocitrate [periplasm]
   Genes: WP_013024783.1 or WP_013024840.1 or WP_013025310.1 or WP_013026481.1 or WP_013026835.1

153. L-idonate transport via diffusion (extracellular to periplasm)
   L-Idonate [extracellular space] <=> L-Idonate [periplasm]
   Genes: WP_013024783.1 or WP_013025257.1 or WP_013026481.1 or WP_013026835.1 or WP_013027617.1

154. L-isoleucine transport via diffusion (extracellular to periplasm)
   L-Isoleucine [extracellular space] <=> L-Isoleucine [periplasm]
   Genes: WP_013024783.1 or WP_013025257.1 or WP_013026481.1 or WP_013026835.1 or WP_013027617.1 or WP_041457429.1

155. IMP transport via diffusion (extracellular to periplasm)
   IMP [extracellular space] <=> IMP [periplasm]
   Genes: WP_013024783.1 or WP_013025257.1 or WP_013026481.1 or WP_013026835.1 or WP_013027617.1

156. Indole transport via diffusion (extracellular to periplasm)
   Indole [extracellular space] <=> Indole [periplasm]
   Genes: WP_013024783.1 or WP_013025257.1 or WP_013026481.1 or WP_013026835.1 or WP_013027617.1

157. Inositol transport via diffusion (extracellular to periplasm)
   Myo-Inositol [extracellular space] <=> Myo-Inositol [periplasm]
   Genes: WP_013024783.1 or WP_013025257.1 or WP_013026481.1 or WP_013026835.1 or WP_013027617.1

158. Isethionate transport via diffusion (extracellular to periplasm)
   Isethionic acid [extracellular space] <=> Isethionic acid [periplasm]
   Genes: WP_013024783.1 or WP_013025257.1 or WP_013026481.1 or WP_013026835.1 or WP_013027617.1 or WP_041457429.1

159. Potassium transport via diffusion (extracellular to periplasm)
   Potassium [extracellular space] <=> Potassium [periplasm]
   Genes: WP_013024783.1 or WP_013025257.1 or WP_013026481.1 or WP_013026835.1 or WP_013027617.1 or WP_041457429.1

160. L-alanyl-D-glutamate transport via diffusion (extracellular to periplasm)
   L-alanine-D-glutamate [extracellular space] <=> L-alanine-D-glutamate [periplasm]
   Genes: WP_013024783.1 or WP_013025257.1 or WP_013026481.1 or WP_013026835.1

161. L-alanyl-L-glutamate transport via diffusion (extracellular to periplasm)
   L-alanine-L-glutamate [extracellular space] <=> L-alanine-L-glutamate [periplasm]
   Genes: WP_013024783.1 or WP_013025257.1 or WP_013026481.1 or WP_013026835.1

162. Lactose transport via diffusion (extracellular to periplasm)
   Lactose [extracellular space] <=> Lactose [periplasm]
   Genes: WP_013024783.1 or WP_013025257.1 or WP_013026481.1 or WP_013026835.1 or WP_013027617.1

163. L-leucine transport via diffusion (extracellular to periplasm)
   L-Leucine [extracellular space] <=> L-Leucine [periplasm]
   Genes: WP_013024783.1 or WP_013025257.1 or WP_013026481.1 or WP_013026835.1 or WP_013027617.1 or WP_041457429.1

164. Lipoate transport via diffusion (extracellular to periplasm)
   Lipoate [extracellular space] <=> Lipoate [periplasm]
   Genes: WP_013024783.1 or WP_013025257.1 or WP_013026481.1 or WP_013026835.1

165. L-lactate transport via diffusion (extracellular to periplasm)
   L-Lactate [extracellular space] <=> L-Lactate [periplasm]
   Genes: WP_013024783.1 or WP_013025257.1 or WP_013026481.1 or WP_013026835.1 or WP_013027617.1

166. L-lysine transport via diffusion (extracellular to periplasm)
   L-Lysine [extracellular space] <=> L-Lysine [periplasm]
   Genes: WP_013024783.1 or WP_013025257.1 or WP_013026481.1 or WP_013026835.1 or WP_013027617.1 or WP_041457429.1

167. L-Lyxose transport via diffusion (extracellular to periplasm)
   L-Lyxose [extracellular space] <=> L-Lyxose [periplasm]
   Genes: WP_013024783.1 or WP_013025257.1 or WP_013026481.1 or WP_013026835.1 or WP_013027617.1

168. D-Malate transport via diffusion (extracellular to periplasm)
   D-Malate [extracellular space] <=> D-Malate [periplasm]
   Genes: WP_013024783.1 or WP_013025257.1 or WP_013026481.1 or WP_013026835.1 or WP_013027617.1

169. Malate transport via diffusion (extracellular to periplasm)
   L-Malate [extracellular space] <=> L-Malate [periplasm]
   Genes: WP_013024783.1 or WP_013025257.1 or WP_013026481.1 or WP_013026835.1 or WP_013027617.1

170. Mannose 6-phosphate transport via diffusion (extracellular to periplasm)
   D-Mannose 6-phosphate [extracellular space] <=> D-Mannose 6-phosphate [periplasm]
   Genes: WP_013024783.1 or WP_013025257.1 or WP_013026481.1 or WP_013026835.1 or WP_013027617.1

171. 2-O-alpha-mannosyl-D-glycerate transport via diffusion (extracellular to periplasm)
   2(alpha-D-Mannosyl)-D-glycerate [extracellular space] <=> 2(alpha-D-Mannosyl)-D-glycerate [periplasm]
   Genes: WP_013024783.1 or WP_013025257.1 or WP_013026481.1 or WP_013026835.1 or WP_013027617.1

172. D-mannose transport via diffusion (extracellular to periplasm)
   D-Mannose [extracellular space] <=> D-Mannose [periplasm]
   Genes: WP_013024783.1 or WP_013025257.1 or WP_013026481.1 or WP_013026835.1 or WP_013027617.1

173. Melibiose transport via diffusion (extracellular to periplasm)
   Melibiose [extracellular space] <=> Melibiose [periplasm]
   Genes: WP_013024783.1 or WP_013025257.1 or WP_013026481.1 or WP_013026835.1 or WP_013027617.1

174. Methanol transport via diffusion (extracellular to periplasm)
   Methanol [extracellular space] <=> Methanol [periplasm]
   Genes: WP_013024783.1 or WP_013025257.1 or WP_013026481.1 or WP_013026835.1 or WP_041457429.1

175. L-methionine S-oxide diffusion (extracellular)
   L-Methionine Sulfoxide [extracellular space] <=> L-Methionine Sulfoxide [periplasm]
   Genes: WP_013024783.1 or WP_013025257.1 or WP_013026481.1 or WP_013026835.1 or WP_013027617.1

176. L-methionine R-oxide diffusion (extracellular)
   L-methionine-R-sulfoxide [extracellular space] <=> L-methionine-R-sulfoxide [periplasm]
   Genes: WP_013024783.1 or WP_013025257.1 or WP_013026481.1 or WP_013026835.1 or WP_013027617.1

177. L-methionine transport via diffusion (extracellular to periplasm)
   L-Methionine [extracellular space] <=> L-Methionine [periplasm]
   Genes: WP_013024783.1 or WP_013025257.1 or WP_013026481.1 or WP_013026835.1 or WP_013027617.1

178. Magnesium (Mg+2) transport via diffusion (extracellular to periplasm)
   Magnesium [extracellular space] <=> Magnesium [periplasm]
   Genes: WP_013024783.1 or WP_013025257.1 or WP_013026481.1 or WP_013026835.1 or WP_013027617.1 or WP_041457429.1

179. Minocycline transport via diffusion (extracellular to periplasm)
   Minocycline [extracellular space] <=> Minocycline [periplasm]
   Genes: WP_013024783.1 or WP_013025257.1 or WP_013026481.1 or WP_013026835.1

180. S-methyl-L-methionine transport via diffusion (extracellular to periplasm)
   S-Methyl-L-methionine [extracellular space] <=> S-Methyl-L-methionine [periplasm]
   Genes: WP_013024783.1 or WP_013025257.1 or WP_013026481.1 or WP_013026835.1 or WP_013027617.1

181. Mannitol transport via diffusion (extracellular to periplasm)
   D-Mannitol [extracellular space] <=> D-Mannitol [periplasm]
   Genes: WP_013024783.1 or WP_013025257.1 or WP_013026481.1 or WP_013026835.1 or WP_013027617.1

182. Manganese (Mn+2) transport via diffusion (extracellular to periplasm)
   Mn2+ [extracellular space] <=> Mn2+ [periplasm]
   Genes: WP_013024783.1 or WP_013025257.1 or WP_013026481.1 or WP_013026835.1 or WP_013027617.1 or WP_041457429.1

183. Molybdate transport via diffusion (extracellular to periplasm)
   Molybdate [extracellular space] <=> Molybdate [periplasm]
   Genes: WP_013024783.1 or WP_013025257.1 or WP_013026481.1 or WP_013026835.1 or WP_013027617.1 or WP_041457429.1

184. Methanesulfonate transport via diffusion (extracellular to periplasm)
   Methanesulfonate [extracellular space] <=> Methanesulfonate [periplasm]
   Genes: WP_013024783.1 or WP_013025257.1 or WP_013026481.1 or WP_013026835.1 or WP_013027617.1 or WP_041457429.1

185. Nitrious oxide transport via diffusion (extracellular to periplasm)
   Nitrous oxide [extracellular space] <=> Nitrous oxide [periplasm]
   Genes: WP_013024783.1 or WP_013025257.1 or WP_013026481.1 or WP_013026835.1 or WP_013027617.1

186. Nicotinic acid transport via diffusion (extracellular to periplasm)
   Nicotinate [extracellular space] <=> Nicotinate [periplasm]
   Genes: WP_013024783.1 or WP_013025257.1 or WP_013026481.1 or WP_013026835.1 or WP_013027617.1

187. Sodium transport via diffusion (extracellular to periplasm)
   Sodium [extracellular space] <=> Sodium [periplasm]
   Genes: WP_013024783.1 or WP_013025257.1 or WP_013026481.1 or WP_013026835.1 or WP_013027617.1 or WP_041457429.1

188. Ammonia transport via diffusion (extracellular to periplasm)
   Ammonium [extracellular space] <=> Ammonium [periplasm]
   Genes: WP_013024783.1 or WP_013025257.1 or WP_013026481.1 or WP_013026835.1 or WP_013027617.1 or WP_041457429.1 (can also be spontaneous)

189. Nickel transport via diffusion (extracellular to periplasm)
   Nickel [extracellular space] <=> Nickel [periplasm]
   Genes: WP_013024783.1 or WP_013025257.1 or WP_013026481.1 or WP_013026835.1 or WP_013027617.1 or WP_041457429.1

190. NMN transport via diffusion (extracellular to periplasm)
   NMN [extracellular space] <=> NMN [periplasm]
   Genes: WP_013024783.1 or WP_013025257.1 or WP_013026481.1 or WP_013026835.1 or WP_013027617.1

191. Nitrite transport via diffusion (extracellular to periplasm)
   Nitrite [extracellular space] <=> Nitrite [periplasm]
   Genes: WP_013024783.1 or WP_013025257.1 or WP_013026481.1 or WP_013026835.1 or WP_013027617.1 or WP_041457429.1

192. Nitrate transport via diffusion (extracellular to periplasm)
   Nitrate [extracellular space] <=> Nitrate [periplasm]
   Genes: WP_013024783.1 or WP_013025257.1 or WP_013026481.1 or WP_013026835.1 or WP_013027617.1 or WP_041457429.1

193. Nitric oxide transport via diffusion (extracellular to periplasm)
   Nitric oxide [extracellular space] <=> Nitric oxide [periplasm]
   Genes: WP_013024783.1 or WP_013025257.1 or WP_013026481.1 or WP_013026835.1 or WP_013027617.1

194. Oxygen transport via diffusion (extracellular to periplasm)
   O2 [extracellular space] <=> O2 [periplasm]
   Genes: WP_013024783.1 or WP_013025257.1 or WP_013026481.1 or WP_013026835.1 or WP_013027617.1

195. Oxaloacetate transport via diffusion extracellular to periplasm, EC 5.3.2.2
   Oxaloacetate [extracellular space] <=> Oxaloacetate [periplasm]
   Genes: WP_013024783.1 or WP_013024840.1 or WP_013025310.1 or WP_013026481.1 or WP_013026835.1

196. Octanoate transport via diffusion (extracellular to periplasm)
   Octanoate (n-C8:0) [extracellular space] <=> Octanoate (n-C8:0) [periplasm]
   Genes: WP_013024783.1 or WP_013025257.1 or WP_013026481.1 or WP_013026835.1 or WP_013027617.1

197. Ornithine transport via diffusion (extracellular to periplasm)
   Ornithine [extracellular space] <=> Ornithine [periplasm]
   Genes: WP_013024783.1 or WP_013025257.1 or WP_013026481.1 or WP_013026835.1 or WP_013027617.1

198. Orotate transport via diffusion (extracellular to periplasm)
   Orotate [extracellular space] <=> Orotate [periplasm]
   Genes: WP_013024783.1 or WP_013025257.1 or WP_013026481.1 or WP_013026835.1 or WP_013027617.1

199. Phenethylacetaldehyde transport via diffusion (extracellular to periplasm)
   Phenylacetaldehyde [extracellular space] <=> Phenylacetaldehyde [periplasm]
   Genes: WP_013024783.1 or WP_013025257.1 or WP_013026481.1 or WP_013026835.1 or WP_013027617.1

200. Phenethylamine transport via diffusion (extracellular to periplasm)
   Phenethylamine [extracellular space] <=> Phenethylamine [periplasm]
   Genes: WP_013024783.1 or WP_013025257.1 or WP_013026481.1 or WP_013026835.1 or WP_013027617.1

201. L-phenylalanine transport via diffusion (extracellular to periplasm)
   L-Phenylalanine [extracellular space] <=> L-Phenylalanine [periplasm]
   Genes: WP_013024783.1 or WP_013025257.1 or WP_013026481.1 or WP_013026835.1 or WP_013027617.1

202. Phosphate transport via diffusion (extracellular to periplasm)
   Phosphate [extracellular space] <=> Phosphate [periplasm]
   Genes: WP_013024783.1 or WP_013025257.1 or WP_013026481.1 or WP_013026835.1 or WP_013027617.1 or WP_041457429.1

203. Pantothenate transport via diffusion (extracellular to periplasm)
   (R)-Pantothenate [extracellular space] <=> (R)-Pantothenate [periplasm]
   Genes: WP_013024783.1 or WP_013025257.1 or WP_013026481.1 or WP_013026835.1 or WP_013027617.1

204. Propanal transport via diffusion (extracellular to periplasm)
   Propanal [extracellular space] <=> Propanal [periplasm]
   Genes: WP_013024783.1 or WP_013025257.1 or WP_013026481.1 or WP_013026835.1 or WP_013027617.1

205. Propionate transport via diffusion
   Propionate (n-C3:0) [extracellular space] <=> Propionate (n-C3:0) [periplasm]
   Genes: WP_013024783.1 or WP_013025257.1 or WP_013026481.1 or WP_013026835.1 or WP_013027617.1 or WP_041457429.1

206. 3-phenylpropionate transport via diffusion (extracellular to periplasm)
   Phenylpropanoate [extracellular space] <=> Phenylpropanoate [periplasm]
   Genes: WP_013024783.1 or WP_013025257.1 or WP_013026481.1 or WP_013026835.1 or WP_013027617.1

207. Phosphonate transport via diffusion (extracellular to periplasm)
   Phosphonate [extracellular space] <=> Phosphonate [periplasm]
   Genes: WP_013024783.1 or WP_013025257.1 or WP_013026481.1 or WP_013026835.1 or WP_013027617.1

208. L-Prolinylglycine transport via diffusion (extracellular to periplasm)
   L-Prolinylglycine [extracellular space] <=> L-Prolinylglycine [periplasm]
   Genes: WP_013024783.1 or WP_013025257.1 or WP_013026481.1 or WP_013026835.1 or WP_013027617.1

209. L-proline transport via diffusion (extracellular to periplasm)
   L-Proline [extracellular space] <=> L-Proline [periplasm]
   Genes: WP_013024783.1 or WP_013025257.1 or WP_013026481.1 or WP_013026835.1 or WP_013027617.1

210. Phospho-L-serine transport via diffusion (extracellular to periplasm)
   O-Phospho-L-serine [extracellular space] <=> O-Phospho-L-serine [periplasm]
   Genes: WP_013024783.1 or WP_013025257.1 or WP_013026481.1 or WP_013026835.1 or WP_013027617.1

211. Putrescine transport via diffusion (extracellular to periplasm)
   Putrescine [extracellular space] <=> Putrescine [periplasm]
   Genes: WP_013024783.1 or WP_013025257.1 or WP_013026481.1 or WP_013026835.1 or WP_013027617.1

212. Pyruvate transport via diffusion (extracellular to periplasm)
   Pyruvate [extracellular space] <=> Pyruvate [periplasm]
   Genes: WP_013024783.1 or WP_013025257.1 or WP_013026481.1 or WP_013026835.1 or WP_013027617.1 or WP_041457429.1

213. Quinate transport via diffusion (extracellular to periplasm)
   Quinate [extracellular space] <=> Quinate [periplasm]
   Genes: WP_013024783.1 or WP_013025257.1 or WP_013026481.1 or WP_013026835.1

214. Ribose 5-phosphate transport via diffusion (extracellular to periplasm)
   Alpha-D-Ribose 5-phosphate [extracellular space] <=> Alpha-D-Ribose 5-phosphate [periplasm]
   Genes: WP_013024783.1 or WP_013025257.1 or WP_013026481.1 or WP_013026835.1 or WP_013027617.1

215. Raffinose transport transport via diffusion extracellular to periplasm
   Raffinose [extracellular space] <=> Raffinose [periplasm]
   Genes: WP_013024783.1 or WP_013024840.1 or WP_013025257.1 or WP_013025310.1 or WP_013025706.1 or WP_013026481.1 or WP_013026835.1

216. Ribose transport via diffusion (extracellular to periplasm)
   D-Ribose [extracellular space] <=> D-Ribose [periplasm]
   Genes: WP_013024783.1 or WP_013025257.1 or WP_013026481.1 or WP_013026835.1 or WP_013027617.1

217. L-rhamnose transport via diffusion (extracellular to periplasm)
   L-Rhamnose [extracellular space] <=> L-Rhamnose [periplasm]
   Genes: WP_013024783.1 or WP_013025257.1 or WP_013026481.1 or WP_013026835.1 or WP_013027617.1

218. D-sorbitol transport via diffusion (extracellular to periplasm)
   D-Sorbitol [extracellular space] <=> D-Sorbitol [periplasm]
   Genes: WP_013024783.1 or WP_013025257.1 or WP_013026481.1 or WP_013026835.1 or WP_013027617.1

219. L-serine transport via diffusion (extracellular to periplasm)
   L-Serine [extracellular space] <=> L-Serine [periplasm]
   Genes: WP_013024783.1 or WP_013025257.1 or WP_013026481.1 or WP_013026835.1 or WP_013027617.1

220. Shikimate transport via diffusion (extracellular to periplasm)
   Shikimate [extracellular space] <=> Shikimate [periplasm]
   Genes: WP_013024783.1 or WP_013025257.1 or WP_013026481.1 or WP_013026835.1 or WP_013027617.1

221. Sulfite transport via diffusion (extracellular to periplasm)
   Sulfite [extracellular space] <=> Sulfite [periplasm]
   Genes: WP_013024783.1 or WP_013025257.1 or WP_013026481.1 or WP_013026835.1 or WP_013027617.1 or WP_041457429.1

222. Sulfate transport via diffusion (extracellular to periplasm)
   Sulfate [extracellular space] <=> Sulfate [periplasm]
   Genes: WP_013024783.1 or WP_013025257.1 or WP_013026481.1 or WP_013026835.1 or WP_013027617.1 or WP_041457429.1

223. Spermidine transport via diffusion (extracellular to periplasm)
   Spermidine [extracellular space] <=> Spermidine [periplasm]
   Genes: WP_013024783.1 or WP_013025257.1 or WP_013026481.1 or WP_013026835.1 or WP_013027617.1

224. Succinate transport via diffusion (extracellular to periplasm)
   Succinate [extracellular space] <=> Succinate [periplasm]
   Genes: WP_013024783.1 or WP_013025257.1 or WP_013026481.1 or WP_013026835.1 or WP_013027617.1

225. Sucrose transport transport via diffusion (extracellular to periplasm)
   Sucrose [extracellular space] <=> Sucrose [periplasm]
   Genes: WP_013024233.1 or WP_013024783.1 or WP_013025257.1 or WP_013026481.1 or WP_013026835.1

226. Sucrose transport via permease
   Sucrose [periplasm] => Sucrose [cytosol]
   Genes: WP_013026330.1

227. Sulfoaceate transport via diffusion (extracellular to periplasm)
   Sulfoacetate [extracellular space] <=> Sulfoacetate [periplasm]
   Genes: WP_013024783.1 or WP_013025257.1 or WP_013026481.1 or WP_013026835.1 or WP_013027617.1 or WP_041457429.1

228. D-tartrate transport via diffusion (extracellular to periplasm)
   D-tartrate [extracellular space] <=> D-tartrate [periplasm]
   Genes: WP_013024783.1 or WP_013025257.1 or WP_013026481.1 or WP_013026835.1

229. Tartrate transport via diffusion (extracellular to periplasm)
   L-tartrate [extracellular space] <=> L-tartrate [periplasm]
   Genes: WP_013024783.1 or WP_013025257.1 or WP_013026481.1 or WP_013026835.1 or WP_013027617.1

230. Taurine transport via diffusion (extracellular to periplasm)
   Taurine [extracellular space] <=> Taurine [periplasm]
   Genes: WP_013024783.1 or WP_013025257.1 or WP_013026481.1 or WP_013026835.1 or WP_013027617.1 or WP_041457429.1

231. Thiocyanate transport via diffusion (extracellular to periplasm)
   Thiocyanate [extracellular space] <=> Thiocyanate [periplasm]
   Genes: WP_013024783.1 or WP_013025257.1 or WP_013026481.1 or WP_013026835.1 or WP_013027617.1

232. Tetrathionate transport via diffusion extracellular to periplasm
   Tetrathionate [extracellular space] <=> Tetrathionate [periplasm]
   Genes: WP_013024783.1 or WP_013024840.1 or WP_013025310.1 or WP_013026481.1 or WP_013026835.1

233. Thymidine transport via diffusion (extracellular to periplasm)
   Thymidine [extracellular space] <=> Thymidine [periplasm]
   Genes: WP_013024783.1 or WP_013025257.1 or WP_013026481.1 or WP_013026835.1 or WP_013027617.1

234. Thiamine transport via diffusion (extracellular to periplasm)
   Thiamin [extracellular space] <=> Thiamin [periplasm]
   Genes: WP_013024783.1 or WP_013025257.1 or WP_013026481.1 or WP_013026835.1 or WP_013027617.1

235. Phospho-L-threonine transport via diffusion (extracellular to periplasm)
   L-Threonine O-3-phosphate [extracellular space] <=> L-Threonine O-3-phosphate [periplasm]
   Genes: WP_013024783.1 or WP_013025257.1 or WP_013026481.1 or WP_013026835.1 or WP_013027617.1

236. L-threonine transport via diffusion (extracellular to periplasm)
   L-Threonine [extracellular space] <=> L-Threonine [periplasm]
   Genes: WP_013024783.1 or WP_013025257.1 or WP_013026481.1 or WP_013026835.1 or WP_013027617.1

237. Thymine transport via diffusion (extracellular to periplasm)
   Thymine [extracellular space] <=> Thymine [periplasm]
   Genes: WP_013024783.1 or WP_013025257.1 or WP_013026481.1 or WP_013026835.1 or WP_013027617.1

238. Trimethylamine N-oxide transport via diffusion (extracellular to periplasm)
   Trimethylamine N-oxide [extracellular space] <=> Trimethylamine N-oxide [periplasm]
   Genes: WP_013024783.1 or WP_013025257.1 or WP_013026481.1 or WP_013026835.1 or WP_013027617.1

239. Trimethylamine transport via diffusion (extracellular to periplasm)
   Trimethylamine [extracellular space] <=> Trimethylamine [periplasm]
   Genes: WP_013024783.1 or WP_013025257.1 or WP_013026481.1 or WP_013026835.1 or WP_013027617.1

240. Trehalose transport via diffusion (extracellular to periplasm)
   Trehalose [extracellular space] <=> Trehalose [periplasm]
   Genes: WP_013024783.1 or WP_013025257.1 or WP_013026481.1 or WP_013026835.1 or WP_013027617.1

241. L-tryptophan transport via diffusion (extracellular to periplasm)
   L-Tryptophan [extracellular space] <=> L-Tryptophan [periplasm]
   Genes: WP_013024783.1 or WP_013025257.1 or WP_013026481.1 or WP_013026835.1 or WP_013027617.1

242. Thiosulfate transport via diffusion (extracellular to periplasm)
   Thiosulfate [extracellular space] <=> Thiosulfate [periplasm]
   Genes: WP_013024783.1 or WP_013025257.1 or WP_013026481.1 or WP_013026835.1 or WP_013027617.1 or WP_041457429.1

243. Tetracycline transport via diffusion (extracellular to periplasm)
   Tetracycline [extracellular space] <=> Tetracycline [periplasm]
   Genes: WP_013024783.1 or WP_013025257.1 or WP_013026481.1 or WP_013026835.1

244. Tyramine transport via diffusion (extracellular to periplasm)
   Tyramine [extracellular space] <=> Tyramine [periplasm]
   Genes: WP_013024783.1 or WP_013025257.1 or WP_013026481.1 or WP_013026835.1 or WP_013027617.1

245. Phopho-L-tyrosine transport via diffusion (extracellular to periplasm)
   Phosphotyrosine [extracellular space] <=> Phosphotyrosine [periplasm]
   Genes: WP_013024783.1 or WP_013025257.1 or WP_013026481.1 or WP_013026835.1 or WP_013027617.1

246. L-tyrosine transport via diffusion (extracellular to periplasm)
   L-Tyrosine [extracellular space] <=> L-Tyrosine [periplasm]
   Genes: WP_013024783.1 or WP_013025257.1 or WP_013026481.1 or WP_013026835.1 or WP_013027617.1

247. UDP-N-acetyl-D-glucosamine transport via diffusion (extracellular to periplasm)
   UDP-N-acetyl-D-glucosamine [extracellular space] <=> UDP-N-acetyl-D-glucosamine [periplasm]
   Genes: WP_013024783.1 or WP_013025257.1 or WP_013026481.1 or WP_013026835.1 or WP_013027617.1

248. UDP-N-acetyl-D-galactosamine transport via diffusion (extracellular to periplasm)
   UDP-N-acetyl-D-galactosamine [extracellular space] <=> UDP-N-acetyl-D-galactosamine [periplasm]
   Genes: WP_013024783.1 or WP_013025257.1 or WP_013026481.1 or WP_013026835.1 or WP_013027617.1

249. UDPgalactose transport via diffusion (extracellular to periplasm)
   UDPgalactose [extracellular space] <=> UDPgalactose [periplasm]
   Genes: WP_013024783.1 or WP_013025257.1 or WP_013026481.1 or WP_013026835.1 or WP_013027617.1

250. UDP-D-glucuronate transport via diffusion (extracellular to periplasm)
   UDP-D-glucuronate [extracellular space] <=> UDP-D-glucuronate [periplasm]
   Genes: WP_013024783.1 or WP_013025257.1 or WP_013026481.1 or WP_013026835.1 or WP_013027617.1

251. UDPglucose transport via diffusion (extracellular to periplasm)
   UDPglucose [extracellular space] <=> UDPglucose [periplasm]
   Genes: WP_013024783.1 or WP_013025257.1 or WP_013026481.1 or WP_013026835.1 or WP_013027617.1

252. UMP transport via diffusion (extracellular to periplasm)
   UMP [extracellular space] <=> UMP [periplasm]
   Genes: WP_013024783.1 or WP_013025257.1 or WP_013026481.1 or WP_013026835.1 or WP_013027617.1

253. Uracil transport via diffusion (extracellular to periplasm)
   Uracil [extracellular space] <=> Uracil [periplasm]
   Genes: WP_013024783.1 or WP_013025257.1 or WP_013026481.1 or WP_013026835.1 or WP_013027617.1

254. Urea transport via diffusion (extracellular to periplasm)
   Urea [extracellular space] <=> Urea [periplasm]
   Genes: WP_013024783.1 or WP_013025257.1 or WP_013026481.1 or WP_013026835.1 or WP_013027617.1

255. L-valine transport via diffusion (extracellular to periplasm)
   L-Valine [extracellular space] <=> L-Valine [periplasm]
   Genes: WP_013024783.1 or WP_013025257.1 or WP_013026481.1 or WP_013026835.1 or WP_013027617.1 or WP_041457429.1

256. Xanthine transport via diffusion (extracellular to periplasm)
   Xanthine [extracellular space] <=> Xanthine [periplasm]
   Genes: WP_013024783.1 or WP_013025257.1 or WP_013026481.1 or WP_013026835.1 or WP_013027617.1

257. XMP transport via diffusion (extracellular to periplasm)
   Xanthosine 5'-phosphate [extracellular space] <=> Xanthosine 5'-phosphate [periplasm]
   Genes: WP_013024783.1 or WP_013025257.1 or WP_013026481.1 or WP_013026835.1 or WP_013027617.1

258. Xanthosine transport via diffusion (extracellular to periplasm)
   Xanthosine [extracellular space] <=> Xanthosine [periplasm]
   Genes: WP_013024783.1 or WP_013025257.1 or WP_013026481.1 or WP_013026835.1 or WP_013027617.1

259. D-xylose transport via diffusion (extracellular to periplasm)
   D-Xylose [extracellular space] <=> D-Xylose [periplasm]
   Genes: WP_013024783.1 or WP_013025257.1 or WP_013026481.1 or WP_013026835.1 or WP_013027617.1

260. L-xylulose transport via diffusion (extracellular to periplasm)
   L-Xylulose [extracellular space] <=> L-Xylulose [periplasm]
   Genes: WP_013024783.1 or WP_013025257.1 or WP_013026481.1 or WP_013026835.1 or WP_013027617.1

261. Zinc (Zn+2) transport via diffusion (extracellular to periplasm)
   Zinc [extracellular space] <=> Zinc [periplasm]
   Genes: WP_013024783.1 or WP_013025257.1 or WP_013026481.1 or WP_013026835.1 or WP_013027617.1 or WP_041457429.1

Subsystem: Transport, Outer Membrane Porin